Organism: Allomuricauda ruestringensis DSM 13258. Proteins placed by automatic annotation (unreviewed entries).

Sub-pathway: protoheme from protoporphyrin-IX
Step 1 of 1: protoporphyrin ferrochelatase (EC 4.98.1.1); coproporphyrin ferrochelatase (EC 4.99.1.9). Genes: hemH (Murru_1496, G2PQE2)
  heme b + 2 H(+) = protoporphyrin IX + Fe(2+) [RHEA:22584]
  Fe-coproporphyrin III + 2 H(+) = coproporphyrin III + Fe(2+) [RHEA:49572]

Pathway: protoheme biosynthesis (porphyrin-containing compound metabolism) in Allomuricauda ruestringensis DSM 13258.
